A KEGG organism pathway
Organism: Edwardsiella piscicida EIB202 (Prokaryotes > Bacteria > Enterobacteria > Edwardsiella)
The steps and any description are KEGG's general ones. This genome's genes are matched to them by orthology.

## Reaction sequence 1
1. Acetyl-[acyl-carrier protein] + Malonyl-[acyl-carrier protein] => Acetoacetyl-[acp]. Acetyl-[acyl-carrier protein] + Malonyl-[acyl-carrier protein] <=> Acetoacetyl-[acp] + CO2 + Acyl-carrier protein (R04355, EC 2.3.1.179, 2.3.1.41). Catalysed by 3-oxoacyl-[acyl-carrier-protein] synthase I: ETAE_0826, ETAE_2421; 3-oxoacyl-[acyl-carrier-protein] synthase II: fabF1 (ETAE_0823), fabF2 (ETAE_2097).
2. Acetoacetyl-[acp] <=> (3R)-3-Hydroxybutanoyl-[acyl-carrier protein]. (3R)-3-Hydroxybutanoyl-[acyl-carrier protein] + NADP+ <=> Acetoacetyl-[acp] + NADPH + H+ (R04533, EC 1.1.1.100). Catalysed by 3-oxoacyl-[acyl-carrier protein] reductase: fabG1 (ETAE_0824), fabG2 (ETAE_2099), fabG3 (ETAE_2407).
3. (3R)-3-Hydroxybutanoyl-[acyl-carrier protein] <=> But-2-enoyl-[acyl-carrier protein]. (3R)-3-Hydroxybutanoyl-[acyl-carrier protein] <=> But-2-enoyl-[acyl-carrier protein] + H2O (R04428, EC 4.2.1.59). Catalysed by 3-hydroxyacyl-[acyl-carrier protein] dehydratase / trans-2-decenoyl-[acyl-carrier protein] isomerase: fabA (ETAE_1264); 3-hydroxyacyl-[acyl-carrier-protein] dehydratase: fabZ (ETAE_0748).
4. But-2-enoyl-[acyl-carrier protein] <=> Butyryl-[acp]. Butyryl-[acp] + NAD+ <=> But-2-enoyl-[acyl-carrier protein] + NADH + H+ (R04429, EC 1.3.1.9). Catalysed by enoyl-[acyl-carrier protein] reductase / trans-2-enoyl-CoA reductase (NAD+): ETAE_1876.
5. Butyryl-[acp] + Malonyl-[acyl-carrier protein] => 3-Oxohexanoyl-[acp]. Butyryl-[acp] + Malonyl-[acyl-carrier protein] <=> 3-Oxohexanoyl-[acp] + CO2 + Acyl-carrier protein (R04952, EC 2.3.1.179, 2.3.1.41). Catalysed by 3-oxoacyl-[acyl-carrier-protein] synthase I: ETAE_0826, ETAE_2421; 3-oxoacyl-[acyl-carrier-protein] synthase II: fabF1, fabF2.
6. 3-Oxohexanoyl-[acp] <=> (3R)-3-Hydroxyhexanoyl-[acyl-carrier protein]. (3R)-3-Hydroxyhexanoyl-[acyl-carrier protein] + NADP+ <=> 3-Oxohexanoyl-[acp] + NADPH + H+ (R04953, EC 1.1.1.100). Catalysed by 3-oxoacyl-[acyl-carrier protein] reductase: fabG1, fabG2, fabG3.
7. (3R)-3-Hydroxyhexanoyl-[acyl-carrier protein] <=> trans-Hex-2-enoyl-[acp]. (3R)-3-Hydroxyhexanoyl-[acyl-carrier protein] <=> trans-Hex-2-enoyl-[acp] + H2O (R04954, EC 4.2.1.59). Catalysed by 3-hydroxyacyl-[acyl-carrier protein] dehydratase / trans-2-decenoyl-[acyl-carrier protein] isomerase: fabA; 3-hydroxyacyl-[acyl-carrier-protein] dehydratase: fabZ.
8. trans-Hex-2-enoyl-[acp] <=> Hexanoyl-[acp]. Hexanoyl-[acp] + NAD+ <=> trans-Hex-2-enoyl-[acp] + NADH + H+ (R04955, EC 1.3.1.9). Catalysed by enoyl-[acyl-carrier protein] reductase / trans-2-enoyl-CoA reductase (NAD+): ETAE_1876.
9. Hexanoyl-[acp] + Malonyl-[acyl-carrier protein] => 3-Oxooctanoyl-[acp]. Hexanoyl-[acp] + Malonyl-[acyl-carrier protein] <=> 3-Oxooctanoyl-[acp] + CO2 + Acyl-carrier protein (R04957, EC 2.3.1.179, 2.3.1.41). Catalysed by 3-oxoacyl-[acyl-carrier-protein] synthase I: ETAE_0826, ETAE_2421; 3-oxoacyl-[acyl-carrier-protein] synthase II: fabF1, fabF2.
10. 3-Oxooctanoyl-[acp] <=> (3R)-3-Hydroxyoctanoyl-[acyl-carrier protein]. (3R)-3-Hydroxyoctanoyl-[acyl-carrier protein] + NADP+ <=> 3-Oxooctanoyl-[acp] + NADPH + H+ (R04536, EC 1.1.1.100). Catalysed by 3-oxoacyl-[acyl-carrier protein] reductase: fabG1, fabG2, fabG3.
11. (3R)-3-Hydroxyoctanoyl-[acyl-carrier protein] <=> trans-Oct-2-enoyl-[acp]. (3R)-3-Hydroxyoctanoyl-[acyl-carrier protein] <=> trans-Oct-2-enoyl-[acp] + H2O (R04537, EC 4.2.1.59). Catalysed by 3-hydroxyacyl-[acyl-carrier protein] dehydratase / trans-2-decenoyl-[acyl-carrier protein] isomerase: fabA; 3-hydroxyacyl-[acyl-carrier-protein] dehydratase: fabZ.
12. trans-Oct-2-enoyl-[acp] <=> Octanoyl-[acp]. Octanoyl-[acp] + NAD+ <=> trans-Oct-2-enoyl-[acp] + NADH + H+ (R04958, EC 1.3.1.9). Catalysed by enoyl-[acyl-carrier protein] reductase / trans-2-enoyl-CoA reductase (NAD+): ETAE_1876.
13. Octanoyl-[acp] + Malonyl-[acyl-carrier protein] => 3-Oxodecanoyl-[acp]. Octanoyl-[acp] + Malonyl-[acyl-carrier protein] <=> 3-Oxodecanoyl-[acp] + CO2 + Acyl-carrier protein (R04960, EC 2.3.1.179, 2.3.1.41). Catalysed by 3-oxoacyl-[acyl-carrier-protein] synthase I: ETAE_0826, ETAE_2421; 3-oxoacyl-[acyl-carrier-protein] synthase II: fabF1, fabF2.
14. 3-Oxodecanoyl-[acp] <=> (3R)-3-Hydroxydecanoyl-[acyl-carrier protein]. (3R)-3-Hydroxydecanoyl-[acyl-carrier protein] + NADP+ <=> 3-Oxodecanoyl-[acp] + NADPH (R04534, EC 1.1.1.100). Catalysed by 3-oxoacyl-[acyl-carrier protein] reductase: fabG1, fabG2, fabG3.
15. (3R)-3-Hydroxydecanoyl-[acyl-carrier protein] <=> trans-Dec-2-enoyl-[acp]. (3R)-3-Hydroxydecanoyl-[acyl-carrier protein] <=> trans-Dec-2-enoyl-[acp] + H2O (R04535, EC 4.2.1.59). Catalysed by 3-hydroxyacyl-[acyl-carrier protein] dehydratase / trans-2-decenoyl-[acyl-carrier protein] isomerase: fabA; 3-hydroxyacyl-[acyl-carrier-protein] dehydratase: fabZ.
16. trans-Dec-2-enoyl-[acp] <=> Decanoyl-[acp]. Decanoyl-[acp] + NAD+ <=> trans-Dec-2-enoyl-[acp] + NADH + H+ (R04961, EC 1.3.1.9). Catalysed by enoyl-[acyl-carrier protein] reductase / trans-2-enoyl-CoA reductase (NAD+): ETAE_1876.
17. Decanoyl-[acp] + Malonyl-[acyl-carrier protein] => 3-Oxododecanoyl-[acp]. Decanoyl-[acp] + Malonyl-[acyl-carrier protein] <=> 3-Oxododecanoyl-[acp] + CO2 + Acyl-carrier protein (R04963, EC 2.3.1.179, 2.3.1.41). Catalysed by 3-oxoacyl-[acyl-carrier-protein] synthase I: ETAE_0826, ETAE_2421; 3-oxoacyl-[acyl-carrier-protein] synthase II: fabF1, fabF2.
18. 3-Oxododecanoyl-[acp] <=> (3R)-3-Hydroxydodecanoyl-[acyl-carrier protein]. (3R)-3-Hydroxydodecanoyl-[acyl-carrier protein] + NADP+ <=> 3-Oxododecanoyl-[acp] + NADPH + H+ (R04964, EC 1.1.1.100). Catalysed by 3-oxoacyl-[acyl-carrier protein] reductase: fabG1, fabG2, fabG3.
19. (3R)-3-Hydroxydodecanoyl-[acyl-carrier protein] <=> trans-Dodec-2-enoyl-[acp]. (3R)-3-Hydroxydodecanoyl-[acyl-carrier protein] <=> trans-Dodec-2-enoyl-[acp] + H2O (R04965, EC 4.2.1.59). Catalysed by 3-hydroxyacyl-[acyl-carrier protein] dehydratase / trans-2-decenoyl-[acyl-carrier protein] isomerase: fabA; 3-hydroxyacyl-[acyl-carrier-protein] dehydratase: fabZ.
20. trans-Dodec-2-enoyl-[acp] <=> Dodecanoyl-[acyl-carrier protein]. Dodecanoyl-[acyl-carrier protein] + NAD+ <=> trans-Dodec-2-enoyl-[acp] + NADH + H+ (R04724, EC 1.3.1.9). Catalysed by enoyl-[acyl-carrier protein] reductase / trans-2-enoyl-CoA reductase (NAD+): ETAE_1876.
21. Dodecanoyl-[acyl-carrier protein] + Malonyl-[acyl-carrier protein] => 3-Oxotetradecanoyl-[acp]. Dodecanoyl-[acyl-carrier protein] + Malonyl-[acyl-carrier protein] <=> 3-Oxotetradecanoyl-[acp] + CO2 + Acyl-carrier protein (R04726, EC 2.3.1.179, 2.3.1.41). Catalysed by 3-oxoacyl-[acyl-carrier-protein] synthase I: ETAE_0826, ETAE_2421; 3-oxoacyl-[acyl-carrier-protein] synthase II: fabF1, fabF2.
22. 3-Oxotetradecanoyl-[acp] <=> (3R)-3-Hydroxytetradecanoyl-[acyl-carrier protein]. (3R)-3-Hydroxytetradecanoyl-[acyl-carrier protein] + NADP+ <=> 3-Oxotetradecanoyl-[acp] + NADPH + H+ (R04566, EC 1.1.1.100). Catalysed by 3-oxoacyl-[acyl-carrier protein] reductase: fabG1, fabG2, fabG3.
23. (3R)-3-Hydroxytetradecanoyl-[acyl-carrier protein] <=> trans-Tetradec-2-enoyl-[acp]. (3R)-3-Hydroxytetradecanoyl-[acyl-carrier protein] <=> trans-Tetradec-2-enoyl-[acp] + H2O (R04568, EC 4.2.1.59). Catalysed by 3-hydroxyacyl-[acyl-carrier protein] dehydratase / trans-2-decenoyl-[acyl-carrier protein] isomerase: fabA; 3-hydroxyacyl-[acyl-carrier-protein] dehydratase: fabZ.
24. trans-Tetradec-2-enoyl-[acp] <=> Tetradecanoyl-[acp]. Tetradecanoyl-[acp] + NAD+ <=> trans-Tetradec-2-enoyl-[acp] + NADH + H+ (R04966, EC 1.3.1.9). Catalysed by enoyl-[acyl-carrier protein] reductase / trans-2-enoyl-CoA reductase (NAD+): ETAE_1876.
25. Tetradecanoyl-[acp] + Malonyl-[acyl-carrier protein] => 3-Oxohexadecanoyl-[acp]. Tetradecanoyl-[acp] + Malonyl-[acyl-carrier protein] <=> 3-Oxohexadecanoyl-[acp] + CO2 + Acyl-carrier protein (R04968, EC 2.3.1.179, 2.3.1.41). Catalysed by 3-oxoacyl-[acyl-carrier-protein] synthase I: ETAE_0826, ETAE_2421; 3-oxoacyl-[acyl-carrier-protein] synthase II: fabF1, fabF2.
26. 3-Oxohexadecanoyl-[acp] <=> (3R)-3-Hydroxypalmitoyl-[acyl-carrier protein]. (3R)-3-Hydroxypalmitoyl-[acyl-carrier protein] + NADP+ <=> 3-Oxohexadecanoyl-[acp] + NADPH + H+ (R04543, EC 1.1.1.100). Catalysed by 3-oxoacyl-[acyl-carrier protein] reductase: fabG1, fabG2, fabG3.
27. (3R)-3-Hydroxypalmitoyl-[acyl-carrier protein] <=> trans-Hexadec-2-enoyl-[acp]. (3R)-3-Hydroxypalmitoyl-[acyl-carrier protein] <=> trans-Hexadec-2-enoyl-[acp] + H2O (R04544, EC 4.2.1.59). Catalysed by 3-hydroxyacyl-[acyl-carrier protein] dehydratase / trans-2-decenoyl-[acyl-carrier protein] isomerase: fabA; 3-hydroxyacyl-[acyl-carrier-protein] dehydratase: fabZ.
28. trans-Hexadec-2-enoyl-[acp] <=> Hexadecanoyl-[acp]. Hexadecanoyl-[acp] + NAD+ <=> trans-Hexadec-2-enoyl-[acp] + NADH + H+ (R04969, EC 1.3.1.9). Catalysed by enoyl-[acyl-carrier protein] reductase / trans-2-enoyl-CoA reductase (NAD+): ETAE_1876.

## Reaction sequence 2 (genes listed for only part of it)
1. Acetyl-CoA <=> Malonyl-CoA. ATP + Acetyl-CoA + HCO3- <=> ADP + Orthophosphate + Malonyl-CoA (R00742, EC 6.4.1.2). Catalysed by acetyl-CoA carboxylase, biotin carboxylase subunit: accC (ETAE_3146); acetyl-CoA carboxylase carboxyl transferase subunit alpha: accA (ETAE_0753); acetyl-CoA carboxylase carboxyl transferase subunit beta: accD (ETAE_2413); acetyl-CoA carboxylase biotin carboxyl carrier protein: accB (ETAE_3145).
2. Malonyl-CoA => Malonyl-[acyl-carrier protein]. Malonyl-CoA + Acyl-carrier protein <=> CoA + Malonyl-[acyl-carrier protein] (R01626, EC 2.3.1.39). Catalysed by [acyl-carrier-protein] S-malonyltransferase: fabD (ETAE_2100).
3. From the substrate of step 1: Acetyl-CoA => Acetyl-[acyl-carrier protein]. Reaction R01624. No gene is listed for this step.
4. Acetyl-[acyl-carrier protein] + Malonyl-[acyl-carrier protein] => Acetoacetyl-[acp]. Reaction R04355 (ETAE_0826, ETAE_2421, fabF1, fabF2), as in step 1 of reaction sequence 1.
* Alternative to steps 3-4: Acetyl-CoA + Malonyl-[acyl-carrier protein] => Acetoacetyl-[acp]. Acetyl-CoA + Malonyl-[acyl-carrier protein] <=> Acetoacetyl-[acp] + CoA + CO2 (R10707, EC 2.3.1.180). Catalysed by 3-oxoacyl-[acyl-carrier-protein] synthase III: fabH (ETAE_2101).

## Further reactions
* Hexadecanoic acid => Palmitoyl-CoA. ATP + Hexadecanoic acid + CoA <=> AMP + Palmitoyl-CoA + Diphosphate (R01280, EC 6.2.1.3). Catalysed by long-chain-fatty-acid---CoA ligase: ETAE_0624, fadD (ETAE_1459).
* Acyl-[acyl-carrier protein] + Malonyl-[acyl-carrier protein] => 3-Oxoacyl-[acyl-carrier protein]. Acyl-[acyl-carrier protein] + Malonyl-[acyl-carrier protein] <=> 3-Oxoacyl-[acyl-carrier protein] + CO2 + Acyl-carrier protein (R02768, EC 2.3.1.179, 2.3.1.41). Catalysed by 3-oxoacyl-[acyl-carrier-protein] synthase I: ETAE_0826, ETAE_2421; 3-oxoacyl-[acyl-carrier-protein] synthase II: fabF1, fabF2.
* 3-Oxoacyl-[acyl-carrier protein] <=> (3R)-3-Hydroxyacyl-[acyl-carrier protein]. (3R)-3-Hydroxyacyl-[acyl-carrier protein] + NADP+ <=> 3-Oxoacyl-[acyl-carrier protein] + NADPH + H+ (R02767, EC 1.1.1.100). Catalysed by 3-oxoacyl-[acyl-carrier protein] reductase: fabG1, fabG2, fabG3.
* (3R)-3-Hydroxyacyl-[acyl-carrier protein] <=> trans-2,3-Dehydroacyl-[acyl-carrier protein]. (3R)-3-Hydroxyacyl-[acyl-carrier protein] <=> trans-2,3-Dehydroacyl-[acyl-carrier protein] + H2O (R10208, EC 4.2.1.59). Catalysed by 3-hydroxyacyl-[acyl-carrier protein] dehydratase / trans-2-decenoyl-[acyl-carrier protein] isomerase: fabA; 3-hydroxyacyl-[acyl-carrier-protein] dehydratase: fabZ.
* trans-2,3-Dehydroacyl-[acyl-carrier protein] <=> Acyl-[acyl-carrier protein]. Acyl-[acyl-carrier protein] + NAD+ <=> trans-2,3-Dehydroacyl-[acyl-carrier protein] + NADH + H+ (R01403, EC 1.3.1.9). Catalysed by enoyl-[acyl-carrier protein] reductase / trans-2-enoyl-CoA reductase (NAD+): ETAE_1876.
* Hexadecanoyl-[acp] + Malonyl-[acyl-carrier protein] => 3-Oxostearoyl-[acp]. Hexadecanoyl-[acp] + Malonyl-[acyl-carrier protein] <=> 3-Oxostearoyl-[acp] + Acyl-carrier protein + CO2 (R07762, EC 2.3.1.179, 2.3.1.41). Catalysed by 3-oxoacyl-[acyl-carrier-protein] synthase I: ETAE_0826, ETAE_2421; 3-oxoacyl-[acyl-carrier-protein] synthase II: fabF1, fabF2.
* 3-Oxostearoyl-[acp] <=> (3R)-3-Hydroxyoctadecanoyl-[acyl-carrier protein]. 3-Oxostearoyl-[acp] + NADPH + H+ <=> (3R)-3-Hydroxyoctadecanoyl-[acyl-carrier protein] + NADP+ (R07763, EC 1.1.1.100). Catalysed by 3-oxoacyl-[acyl-carrier protein] reductase: fabG1, fabG2, fabG3.
* (3R)-3-Hydroxyoctadecanoyl-[acyl-carrier protein] <=> (2E)-Octadecenoyl-[acp]. (3R)-3-Hydroxyoctadecanoyl-[acyl-carrier protein] <=> (2E)-Octadecenoyl-[acp] + H2O (R07764, EC 2.3.1.-, 4.2.1.-). Catalysed by 3-hydroxyacyl-[acyl-carrier-protein] dehydratase: fabZ.
* trans-Dec-2-enoyl-[acp] <=> cis-Dec-3-enoyl-[acp] (R07639, EC 5.3.3.14). Catalysed by 3-hydroxyacyl-[acyl-carrier protein] dehydratase / trans-2-decenoyl-[acyl-carrier protein] isomerase: fabA.
* Long-chain fatty acid => Long-chain acyl-CoA. ATP + Long-chain fatty acid + CoA <=> AMP + Diphosphate + Long-chain acyl-CoA (R00390, EC 6.2.1.3). Catalysed by long-chain-fatty-acid---CoA ligase: ETAE_0624, fadD.

## Other genes on the map
* ETAE_0835: putative acyl carrier protein [K02078]
* ETAE_0836: putative acyl carrier protein [K02078]
* acpP (ETAE_2098): acyl carrier protein [K02078]

## Compounds on the reference map, across all species
Acetyl-CoA; Malonyl-CoA; Palmitoyl-CoA; Acyl-[acyl-carrier protein]; Acyl-carrier protein; Hexadecanoic acid; Malonate; Long-chain fatty acid; 3-Oxoacyl-[acyl-carrier protein]; trans-2,3-Dehydroacyl-[acyl-carrier protein]; (9Z)-Octadecenoic acid; Oleoyl-[acyl-carrier protein]; Malonyl-[acyl-carrier protein]; (3R)-3-Hydroxyacyl-[acyl-carrier protein]; Octadecanoic acid; Decanoic acid; Dodecanoic acid; Long-chain acyl-CoA; Acetyl-[acyl-carrier protein]; Octadecanoyl-[acyl-carrier protein]; cis-Dec-3-enoyl-[acp]; But-2-enoyl-[acyl-carrier protein]; (3R)-3-Hydroxybutanoyl-[acyl-carrier protein]; (3R)-3-Hydroxydecanoyl-[acyl-carrier protein]; (3R)-3-Hydroxyoctanoyl-[acyl-carrier protein]; (3R)-3-Hydroxypalmitoyl-[acyl-carrier protein]; (3R)-3-Hydroxytetradecanoyl-[acyl-carrier protein]; Dodecanoyl-[acyl-carrier protein]; Acetoacetyl-[acp]; Butyryl-[acp]; 3-Oxohexanoyl-[acp]; (3R)-3-Hydroxyhexanoyl-[acyl-carrier protein]; trans-Hex-2-enoyl-[acp]; Hexanoyl-[acp]; 3-Oxooctanoyl-[acp]; trans-Oct-2-enoyl-[acp]; Octanoyl-[acp]; 3-Oxodecanoyl-[acp]; trans-Dec-2-enoyl-[acp]; Decanoyl-[acp]; 3-Oxododecanoyl-[acp]; (3R)-3-Hydroxydodecanoyl-[acyl-carrier protein]; trans-Dodec-2-enoyl-[acp]; 3-Oxotetradecanoyl-[acp]; trans-Tetradec-2-enoyl-[acp]; Tetradecanoyl-[acp]; 3-Oxohexadecanoyl-[acp]; trans-Hexadec-2-enoyl-[acp]; Hexadecanoyl-[acp]; Octanoic acid; Tetradecanoic acid; (9Z)-Hexadecenoic acid; 3-Oxostearoyl-[acp]; (3R)-3-Hydroxyoctadecanoyl-[acyl-carrier protein]; (2E)-Octadecenoyl-[acp]; Hexadecenoyl-[acyl-carrier protein]; Long-chain acyl-[acyl-carrier protein]; n-7 Unsaturated acyl-[acyl-carrier protein]

The pathway described above: Fatty acid biosynthesis - Edwardsiella piscicida EIB202
KEGG pathway etr00061
Class: Metabolism > Lipid metabolism

## Modules complete in this genome
* beta-Oxidation, acyl-CoA synthesis (M00086)
* Fatty acid biosynthesis, initiation (M00082)
* Fatty acid biosynthesis, elongation (M00083)

## Related pathways
* Citrate cycle (TCA cycle); Fatty acid degradation; Mycolic acid biosynthesis; beta-Alanine metabolism; Glycerolipid metabolism; Glycerophospholipid metabolism; Pyruvate metabolism; Lipoic acid metabolism
